# Carbohydrate-Binding Module family CBM29

CAZy family.
Activities in Family: Binding to mannan/glucomannan has been demonstrated.
3D Structure Status: β-sandwich